Cellular respiration > pyruvate oxidation > mitochondrial pyruvate dehydrogenase complex > regulation > pyruvate dehydrogenase kinase
Malus domestica, MapMan bin assignment (PLAZA 5.0)

Identifier: 2.2.1.4.1
Parent bin: Cellular respiration > pyruvate oxidation > mitochondrial pyruvate dehydrogenase complex > regulation

Genes assigned to this bin (2):
- MD13G1140800
- MD16G1136800
